Isopentenyl diphosphate biosynthesis via DXP pathway in Clostridium estertheticum

Class: Isoprenoid biosynthesis. Proteins placed by automatic annotation (unreviewed entries).

Sub-pathway: isopentenyl diphosphate from 1-deoxy-D-xylulose 5-phosphate
Step 1 of 6: 1-deoxy-D-xylulose-5-phosphate reductoisomerase (EC 1.1.1.267). Genes: dxr (A7L45_13000, A0A1J0GHS3)
  2-C-methyl-D-erythritol 4-phosphate + NADP(+) = 1-deoxy-D-xylulose 5-phosphate + NADPH + H(+) [RHEA:13717]
Step 2 of 6: 2-C-methyl-D-erythritol 4-phosphate cytidylyltransferase (EC 2.7.7.60). Genes: ispD (A7L45_21030, A0A1J0GLZ0)
  2-C-methyl-D-erythritol 4-phosphate + CTP + H(+) = 4-CDP-2-C-methyl-D-erythritol + diphosphate [RHEA:13429]
Step 3 of 6: 4-(cytidine 5'-diphospho)-2-C-methyl-D-erythritol kinase (EC 2.7.1.148). Genes: ispE (A7L45_01035, A0A1J0GBP5)
  4-CDP-2-C-methyl-D-erythritol + ATP = 4-CDP-2-C-methyl-D-erythritol 2-phosphate + ADP + H(+) [RHEA:18437]
Step 4 of 6: 2-C-methyl-D-erythritol 2,4-cyclodiphosphate synthase (EC 4.6.1.12). Genes: ispF (A7L45_00670, A0A1J0GCR2)
  4-CDP-2-C-methyl-D-erythritol 2-phosphate = 2-C-methyl-D-erythritol 2,4-cyclic diphosphate + CMP [RHEA:23864]
Step 5 of 6: (E)-4-hydroxy-3-methylbut-2-enyl-diphosphate synthase (flavodoxin) (EC 1.17.7.3). Genes: ispG (A7L45_12990, A0A1J0GJ06)
  (2E)-4-hydroxy-3-methylbut-2-enyl diphosphate + oxidized [flavodoxin] + H2O + 2 H(+) = 2-C-methyl-D-erythritol 2,4-cyclic diphosphate + reduced [flavodoxin] [RHEA:43604]
Step 6 of 6: 4-hydroxy-3-methylbut-2-enyl diphosphate reductase (EC 1.17.7.4). Genes: ispH (A7L45_12830, A0A1J0GHU7)
  isopentenyl diphosphate + 2 oxidized [2Fe-2S]-[ferredoxin] + H2O = (2E)-4-hydroxy-3-methylbut-2-enyl diphosphate + 2 reduced [2Fe-2S]-[ferredoxin] + 2 H(+) [RHEA:24488]
  dimethylallyl diphosphate + 2 oxidized [2Fe-2S]-[ferredoxin] + H2O = (2E)-4-hydroxy-3-methylbut-2-enyl diphosphate + 2 reduced [2Fe-2S]-[ferredoxin] + 2 H(+) [RHEA:24825]
